Exchange and demand reactions in Paragemmobacter aquarius
Subsystem of Gemmobacter-aquarius (paromita98/RECONSTRUCTION-OF-GENOME-SCALE-METABOLIC-MODEL), a genome-scale metabolic model of Paragemmobacter aquarius. It holds 169 reactions.

Boundary reactions, extracellular space, both ways: Phosphate; Mn2+; Zn2+; Sulfate; Co2+; Nitrate; fe3; H+; Na+; NH3; Ca2+; Cu2+; Fe2+; K+; Molybdate; Cl-; H2O; CO2; O2; Mg.
Boundary reactions, extracellular space, leaves the system: L-Glutamate; D-Glucose; Heme; L-Lysine; L-Aspartate; L-Arginine; L-Glutamine; Ornithine; Urea; Choline; D-Ribose; L-Leucine; Galactose; Putrescine; L-Histidine; L-Proline; Xylose; L-Valine; L-Threonine; Maltose; Taurine; L-Arabinose; Ni2+; Spermidine; H2S2O3; Thiamin; L-Isoleucine; BET; Uracil; Cytidine; Uridine; XAN; Citrate; L-Methionine; Riboflavin; L-Cysteine; Pyruvate; Acetate; Arsenite; Cd2+; chromate; Formate; LACT; Amylotriose; Nitrite; L-Rhamnose; Xanthosine; Allantoin; L-Fucose; L-Alanine; L-Asparagine; Deoxyguanosine; Deoxyuridine; Decanoate; ddca; Myristic acid; tetradecenoate; Palmitate; hexadecenoate; ocdca; octadecenoate; Hexanoate; octanoate; Hg2+; kdo2-lipid a; Maltotetraose; D-Fructose; Succinate; Pb; 4-Hydroxyphenylacetate; D-Arabinose; CoA; Maltoheptaose; TRHL; Glycine; L-Serine; Maltodextrin; Nicotinamide; Cytochrome c3+; Ubiquinol-8; Cytochrome c2+; Ubiquinone-8; NADP; mql7; Menaquinone 7; methymenaquinol 7; methylmenaquinone 7; GABA; D-Mannose; D-Mannitol; Stachyose; Oxalate; Deoxycholate; beta-Lactose; Lacto-N-biose; Maltotridecaose-e0; Maltooctaose-e0; Maltohexaose-e0; Maltoundecaose-e0; starch (n=27, 3xalpha1-6, 23xalpha1-4)-e0; starch (n=19, 3xalpha1-6, 15xalpha1-4)-e0; Cholate; (5beta,7alpha,12alpha)-7,12-dihydroxy-3-oxocholan-24-oate; (3beta,5beta,7alpha,12alpha)-3,7,12-trihydroxycholan-24-oate; Cellotetraose; CELB; Cellulose-e0; Xylan-b-1-4-e0; Glycogen; 5-Methylthio-D-ribose; Propionate; (R)-1,2-Propanediol; 1,2-Propanediol; Acetaldehyde; HCN; DMSO; Methyl sulfide; Ethanol; Formaldehyde; D-Glyceraldehyde; H2O2; H2S; H2; indol; Nitrous oxide; NO; Propanal; (CH3)3NO; MTTL; Methane; CO; Methanol; N2; hn; n-Butanol; Acetone; 1,3-Propanediol; Butyrate; 3-(1H-indol-3-yl)propanoate; Phenylpropanoate; Phloretate; Fumarate; Inosine; 2-Oxoglutarate; L-Malate; Adenosine; Guanosine.
Boundary reactions, cytosol, leaves the system: p-Cresol; Biomass.